# Photosynthesis > photophosphorylation

Organism: Fragaria vesca
Source: MapMan bin assignment (PLAZA 5.0)

Photosynthesis > photophosphorylation > photosystem II (109):
FvH4_7g32030, FvH4_6g09480, FvH4_6g38460, FvH4_6g05320, FvH4_3g06110, FvH4_1g16080, FvH4_2g26970, FvH4_5g23870, FvH4_5g05710, FvH4_6g03680, FvH4_3g22121, FvH4_6g03490, FvH4_6g40970, FvH4_5g04910, FvH4_4g07650, FvH4_6g32440, FvH4_5g09070, FvH4_2g16360, FvH4_2g20430, FvH4_3g17050, FvH4_7g21370, FvH4_2g06130, FvH4_2g37610, FvH4_1g25280, FvH4_6g38900,
FvH4_1g22320, FvH4_7g26541, FvH4_6g53380, FvH4_4g23500, FvH4_5g29750, FvH4_2g20470, FvH4_4g01290, FvH4_4g08570, FvH4_3g06120, FvH4_6g48450, FvH4_6g03520, FvH4_2g19990, FvH4_6g27780, FvH4_4g28080, FvH4_5g26480, FvH4_3g45781, FvH4_2g20400, FvH4_4g24830, FvH4_7g27960, FvH4_2g31210, FvH4_1g10920, FvH4_7g29980, FvH4_6g03510, FvH4_6g26180, FvH4_6g28580,
FvH4_2g14900, FvH4_1g03010, FvH4_4g23690, FvH4_3g16050, FvH4_2g00810, FvH4_5g20330, FvH4_1g19890, FvH4_4g09430, FvH4_6g41000, FvH4_3g16870, FvH4_3g02920, FvH4_5g30940, FvH4_1g14430, FvH4_6g45340, FvH4_3g39680, FvH4_1g22220, FvH4_2g25340, FvH4_7g30320, FvH4_2g20420, FvH4_4g25080, FvH4_3g19150, FvH4_6g13240, FvH4_6g01130, FvH4_7g24350, FvH4_2g02770,
FvH4_4g01310, FvH4_7g06820, FvH4_3g28710, FvH4_2g05860, FvH4_6g03530, FvH4_5g26750, FvH4_7g03940, FvH4_6g44420, FvH4_3g27991, FvH4_4g36890, FvH4_1g08270, FvH4_6g36340, FvH4_6g50590, FvH4_6g07620, FvH4_2g05321, FvH4_6g38450, FvH4_6g45050, FvH4_6g09630, FvH4_2g13070, FvH4_2g38630, FvH4_3g21020, FvH4_5g13740, FvH4_6g11540, FvH4_7g15760, FvH4_2g22470,
FvH4_6g14940, FvH4_3g37660, FvH4_3g28150, FvH4_3g20140, FvH4_4g00180, FvH4_4g23340, FvH4_5g15500, FvH4_7g17800, FvH4_7g09860

Photosynthesis > photophosphorylation > cytochrome b6/f complex (16):
FvH4_1g14520, FvH4_1g27200, FvH4_1g29190, FvH4_2g07330, FvH4_2g07950, FvH4_3g20940, FvH4_4g35320, FvH4_4g36740, FvH4_5g17480, FvH4_6g44370, FvH4_6g46430, FvH4_6g54310, FvH4_7g02100, FvH4_7g04430, FvH4_7g15530, FvH4_7g29023

Photosynthesis > photophosphorylation > Cytb6/f to PS-I electron carriers (2):
FvH4_2g37890, FvH4_3g12220

Photosynthesis > photophosphorylation > photosystem I (22):
FvH4_4g23750, FvH4_7g19750, FvH4_3g44681, FvH4_6g40150, FvH4_3g41620, FvH4_5g14770, FvH4_1g05310, FvH4_2g34471, FvH4_6g50620, FvH4_3g13341, FvH4_6g07900, FvH4_1g09040, FvH4_1g29740, FvH4_6g31740, FvH4_3g09680, FvH4_3g25770, FvH4_2g19960, FvH4_6g00530, FvH4_3g11800, FvH4_1g24360, FvH4_4g15260, FvH4_3g44571

Photosynthesis > photophosphorylation > linear electron flow (9):
- FvH4_1g11730
- FvH4_2g07870
- FvH4_2g09491
- FvH4_3g24910
- FvH4_4g15630
- FvH4_4g22790
- FvH4_5g21760
- FvH4_5g28820
- FvH4_7g16190

Photosynthesis > photophosphorylation > cyclic electron flow (2):
- FvH4_4g04430
- FvH4_5g01180

Photosynthesis > photophosphorylation > chlororespiration (36):
FvH4_1g01870, FvH4_1g24330, FvH4_1g27614, FvH4_1g28070, FvH4_2g27960, FvH4_2g31130, FvH4_3g01250, FvH4_3g03820, FvH4_3g03870, FvH4_3g12360, FvH4_3g12390, FvH4_3g21690, FvH4_3g21830, FvH4_3g26950, FvH4_3g31450, FvH4_3g41140, FvH4_3g45800, FvH4_4g02220, FvH4_4g23300, FvH4_4g28740, FvH4_4g31100, FvH4_4g34062, FvH4_4g34090, FvH4_5g04650, FvH4_5g14690,
FvH4_5g27060, FvH4_5g32300, FvH4_6g27680, FvH4_6g28640, FvH4_6g31980, FvH4_6g41620, FvH4_6g46840, FvH4_7g08050, FvH4_7g29020, FvH4_c3g00020, FvH4_c3g00021

Photosynthesis > photophosphorylation > ATP synthase complex (7):
FvH4_2g28951 FvH4_3g02060 FvH4_6g27380 FvH4_3g22880 FvH4_2g10050 FvH4_2g12490 FvH4_6g47790

Identifier: 1.1
Parent bin: Photosynthesis
Child terms with annotated genes: Photosynthesis > photophosphorylation > photosystem II (109); Photosynthesis > photophosphorylation > cytochrome b6/f complex (16); Photosynthesis > photophosphorylation > Cytb6/f to PS-I electron carriers (2); Photosynthesis > photophosphorylation > photosystem I (22); Photosynthesis > photophosphorylation > linear electron flow (9); Photosynthesis > photophosphorylation > cyclic electron flow (2); Photosynthesis > photophosphorylation > chlororespiration (36); Photosynthesis > photophosphorylation > ATP synthase complex (7)
